Thiamine diphosphate biosynthesis in Desulfurispirillum indicum S5

Class: Cofactor biosynthesis. Proteins placed by automatic annotation (unreviewed entries).

Sub-pathway: thiamine phosphate from 4-amino-2-methyl-5-diphosphomethylpyrimidine and 4-methyl-5-(2-phosphoethyl)-thiazole
Step 1 of 1: thiamine phosphate synthase (EC 2.5.1.3). Genes: thiE (Selin_2230, E6W3R9)
  4-methyl-5-(2-phosphooxyethyl)-thiazole + 4-amino-2-methyl-5-(diphosphooxymethyl)pyrimidine + H(+) = thiamine phosphate + diphosphate [RHEA:22328]
  2-[(2R,5Z)-2-carboxy-4-methylthiazol-5(2H)-ylidene]ethyl phosphate + 4-amino-2-methyl-5-(diphosphooxymethyl)pyrimidine + 2 H(+) = thiamine phosphate + CO2 + diphosphate [RHEA:47844]
  2-(2-carboxy-4-methylthiazol-5-yl)ethyl phosphate + 4-amino-2-methyl-5-(diphosphooxymethyl)pyrimidine + 2 H(+) = thiamine phosphate + CO2 + diphosphate [RHEA:47848]

Sub-pathway: thiamine diphosphate from thiamine phosphate
Step 1 of 1: thiamine-phosphate kinase (EC 2.7.4.16). Genes: thiL (Selin_0168, E6W5Y6)
  thiamine phosphate + ATP = thiamine diphosphate + ADP [RHEA:15913]

Not placed at a step:
Member: phosphomethylpyrimidine synthase (EC 4.1.99.17). Genes: thiC (Selin_1514, E6W780)
  5-amino-1-(5-phospho-beta-D-ribosyl)imidazole + S-adenosyl-L-methionine = 4-amino-2-methyl-5-(phosphooxymethyl)pyrimidine + CO + 5'-deoxyadenosine + formate + L-methionine + 3 H(+) [RHEA:24840]
Member: thiazole synthase (EC 2.8.1.10). Genes: thiG (Selin_1516, E6W782)
  [ThiS sulfur-carrier protein]-C-terminal-Gly-aminoethanethioate + 2-iminoacetate + 1-deoxy-D-xylulose 5-phosphate = [ThiS sulfur-carrier protein]-C-terminal Gly-Gly + 2-[(2R,5Z)-2-carboxy-4-methylthiazol-5(2H)-ylidene]ethyl phosphate + 2 H2O + H(+) [RHEA:26297]
